Organism: Leptothermofonsia sichuanensis E412, genome GCF_019891175.1 (Cyanobacteriota); 1 of 1 orthologous groups of one pathway present.

- Eda, 2-keto-3-deoxy-6-phosphogluconate aldolase (COG0800; EC 4.1.2.14): J5X98_RS04600 (WP_223048962.1, 212 aa)

Pathway or system: Entner-Doudoroff pathway.
